# Oropetium_20150105_06183 targets

Organism: Oropetium thomaeum
Source: PlantRegMap
Method: promoter scan with the factor's binding motif, no further support

Genes with the motif in their promoter (266):
Oropetium_20150105_00224, Oropetium_20150105_00619, Oropetium_20150105_00689, Oropetium_20150105_00824, Oropetium_20150105_01124, Oropetium_20150105_01213, Oropetium_20150105_01364, Oropetium_20150105_01517, Oropetium_20150105_01623, Oropetium_20150105_01651, Oropetium_20150105_02064, Oropetium_20150105_02179, Oropetium_20150105_02221, Oropetium_20150105_02239, Oropetium_20150105_02285, Oropetium_20150105_02288, Oropetium_20150105_02398, Oropetium_20150105_02410, Oropetium_20150105_02469, Oropetium_20150105_02569, Oropetium_20150105_02788, Oropetium_20150105_03097, Oropetium_20150105_03172, Oropetium_20150105_03207, Oropetium_20150105_03329,
Oropetium_20150105_03358, Oropetium_20150105_03645, Oropetium_20150105_03713, Oropetium_20150105_03742, Oropetium_20150105_03954, Oropetium_20150105_03993, Oropetium_20150105_04020, Oropetium_20150105_04170, Oropetium_20150105_04190, Oropetium_20150105_04310, Oropetium_20150105_04415, Oropetium_20150105_04633, Oropetium_20150105_04774, Oropetium_20150105_05174, Oropetium_20150105_05285, Oropetium_20150105_05409, Oropetium_20150105_05500, Oropetium_20150105_05724, Oropetium_20150105_05908, Oropetium_20150105_05987, Oropetium_20150105_06226, Oropetium_20150105_06264, Oropetium_20150105_06385, Oropetium_20150105_06403, Oropetium_20150105_06463,
Oropetium_20150105_06473, Oropetium_20150105_06679, Oropetium_20150105_06777, Oropetium_20150105_06857, Oropetium_20150105_06877, Oropetium_20150105_06894, Oropetium_20150105_07058, Oropetium_20150105_07126, Oropetium_20150105_07354, Oropetium_20150105_07514, Oropetium_20150105_07560, Oropetium_20150105_07646, Oropetium_20150105_08027, Oropetium_20150105_08044, Oropetium_20150105_08110, Oropetium_20150105_08437, Oropetium_20150105_08452, Oropetium_20150105_08473, Oropetium_20150105_08498, Oropetium_20150105_08816, Oropetium_20150105_08822, Oropetium_20150105_08830, Oropetium_20150105_08881, Oropetium_20150105_08895, Oropetium_20150105_09127,
Oropetium_20150105_09202, Oropetium_20150105_09376, Oropetium_20150105_09377, Oropetium_20150105_09599, Oropetium_20150105_09606, Oropetium_20150105_09694, Oropetium_20150105_09759, Oropetium_20150105_09837, Oropetium_20150105_09848, Oropetium_20150105_09915, Oropetium_20150105_10091, Oropetium_20150105_10238, Oropetium_20150105_10407, Oropetium_20150105_10523, Oropetium_20150105_10540, Oropetium_20150105_10755, Oropetium_20150105_10776, Oropetium_20150105_11066, Oropetium_20150105_11277, Oropetium_20150105_11280, Oropetium_20150105_11348, Oropetium_20150105_11354, Oropetium_20150105_11460, Oropetium_20150105_11546, Oropetium_20150105_11752,
Oropetium_20150105_11817, Oropetium_20150105_11979, Oropetium_20150105_12139, Oropetium_20150105_12141, Oropetium_20150105_12300, Oropetium_20150105_12345, Oropetium_20150105_12520, Oropetium_20150105_12628, Oropetium_20150105_12734, Oropetium_20150105_12822, Oropetium_20150105_12944, Oropetium_20150105_13025, Oropetium_20150105_13072, Oropetium_20150105_13150, Oropetium_20150105_13248, Oropetium_20150105_13263, Oropetium_20150105_13296, Oropetium_20150105_13297, Oropetium_20150105_13436, Oropetium_20150105_13566, Oropetium_20150105_13623, Oropetium_20150105_13670, Oropetium_20150105_13685, Oropetium_20150105_13918, Oropetium_20150105_13924,
Oropetium_20150105_13939, Oropetium_20150105_13940, Oropetium_20150105_13999, Oropetium_20150105_14048, Oropetium_20150105_14067, Oropetium_20150105_14075, Oropetium_20150105_14102, Oropetium_20150105_14158, Oropetium_20150105_14203, Oropetium_20150105_14244, Oropetium_20150105_14282, Oropetium_20150105_14554, Oropetium_20150105_14574, Oropetium_20150105_14617, Oropetium_20150105_15044, Oropetium_20150105_15081, Oropetium_20150105_15146, Oropetium_20150105_15319, Oropetium_20150105_15419, Oropetium_20150105_15556, Oropetium_20150105_15701, Oropetium_20150105_15818, Oropetium_20150105_15827, Oropetium_20150105_15923, Oropetium_20150105_15990,
Oropetium_20150105_16107, Oropetium_20150105_16158, Oropetium_20150105_16204, Oropetium_20150105_16392, Oropetium_20150105_16394, Oropetium_20150105_16395, Oropetium_20150105_16417, Oropetium_20150105_16613, Oropetium_20150105_16723, Oropetium_20150105_16797, Oropetium_20150105_16883, Oropetium_20150105_16895, Oropetium_20150105_17071, Oropetium_20150105_17180, Oropetium_20150105_17377, Oropetium_20150105_17452, Oropetium_20150105_17581, Oropetium_20150105_18029, Oropetium_20150105_18111, Oropetium_20150105_18176, Oropetium_20150105_18195, Oropetium_20150105_18347, Oropetium_20150105_18359, Oropetium_20150105_18423, Oropetium_20150105_18469,
Oropetium_20150105_18624, Oropetium_20150105_18736, Oropetium_20150105_18859, Oropetium_20150105_18930, Oropetium_20150105_18947, Oropetium_20150105_19091, Oropetium_20150105_19143, Oropetium_20150105_19288, Oropetium_20150105_19461, Oropetium_20150105_19555, Oropetium_20150105_19737, Oropetium_20150105_19738, Oropetium_20150105_19758, Oropetium_20150105_19806, Oropetium_20150105_19810, Oropetium_20150105_19882, Oropetium_20150105_19956, Oropetium_20150105_20060, Oropetium_20150105_20140, Oropetium_20150105_20156, Oropetium_20150105_20293, Oropetium_20150105_20510, Oropetium_20150105_20556, Oropetium_20150105_20890, Oropetium_20150105_21109,
Oropetium_20150105_21175, Oropetium_20150105_21270, Oropetium_20150105_21363, Oropetium_20150105_21518, Oropetium_20150105_21649, Oropetium_20150105_21697, Oropetium_20150105_21872, Oropetium_20150105_22006, Oropetium_20150105_22266, Oropetium_20150105_22296, Oropetium_20150105_22344, Oropetium_20150105_22379, Oropetium_20150105_22447, Oropetium_20150105_22631, Oropetium_20150105_22924, Oropetium_20150105_22992, Oropetium_20150105_23022, Oropetium_20150105_23255, Oropetium_20150105_23427, Oropetium_20150105_23485, Oropetium_20150105_23742, Oropetium_20150105_23769, Oropetium_20150105_24111, Oropetium_20150105_24207, Oropetium_20150105_24217,
Oropetium_20150105_24402, Oropetium_20150105_24683, Oropetium_20150105_25040, Oropetium_20150105_25124, Oropetium_20150105_25181, Oropetium_20150105_25527, Oropetium_20150105_25600, Oropetium_20150105_25720, Oropetium_20150105_25861, Oropetium_20150105_25864, Oropetium_20150105_25881, Oropetium_20150105_26094, Oropetium_20150105_26130, Oropetium_20150105_26219, Oropetium_20150105_26232, Oropetium_20150105_26265, Oropetium_20150105_26353, Oropetium_20150105_26381, Oropetium_20150105_26633, Oropetium_20150105_26800, Oropetium_20150105_26847, Oropetium_20150105_26873, Oropetium_20150105_26923, Oropetium_20150105_27060, Oropetium_20150105_27093,
Oropetium_20150105_27135, Oropetium_20150105_27163, Oropetium_20150105_27277, Oropetium_20150105_27278, Oropetium_20150105_27402, Oropetium_20150105_27525, Oropetium_20150105_27528, Oropetium_20150105_27752, Oropetium_20150105_27766, Oropetium_20150105_27783, Oropetium_20150105_28046, Oropetium_20150105_28205, Oropetium_20150105_28217, Oropetium_20150105_28238, Oropetium_20150105_28323, Oropetium_20150105_28358
